LPS core biosynthesis in Psychrobacter fozii

Class: Bacterial outer membrane biogenesis. Proteins placed by automatic annotation (unreviewed entries).

Member: lipid IVA 3-deoxy-D-manno-octulosonic acid transferase (EC 2.4.99.12). Genes: DFP82_102121 (A0A2V4V5R4)
  lipid IVA (E. coli) + CMP-3-deoxy-beta-D-manno-octulosonate = alpha-Kdo-(2->6)-lipid IVA (E. coli) + CMP + H(+) [RHEA:28066]
